AGORA2 Streptococcus thoraltensis DSM 12221: Glutamate metabolism
Organism: Streptococcus thoraltensis DSM 12221
4 reactions and 3 genes.

1. glutamate racemase (GLUR), EC 5.1.1.3
   D-Glutamate <=> L-glutamate  (cytosol)
   Genes: 1123318.3.2132.peg

2. Glutamine Synthetase (GLNS), EC 6.3.1.2
   ATP + L-glutamate + Ammonium => ADP + L-glutamine + H+ + phosphate  (cytosol)
   Genes: 1123318.3.2097_18.peg

3. glutamate dehydrogenase (NADP) (GLUDy), EC 1.4.1.4
   L-glutamate + H2O + NADP+ <=> 2-Oxoglutarate + H+ + NADPH + Ammonium  (cytosol)
   Genes: 1123318.3.1871_8.peg

4. 1-pyrroline-5-carboxylate dehydrogenase (P5CD), EC 1.5.1.12
   1-Pyrroline-5-carboxylate + 2 H2O + NAD+ => L-glutamate + H+ + NADH  (cytosol)

Genes: 1123318.3.2097_18.peg, 1123318.3.1871_8.peg, 1123318.3.2132.peg